1241978.5 (emmamglass/ProbioticsAndWomensHealth): genome-scale metabolic model of Chryseobacterium bernardetii
File 1241978.5.sbml in the GitHub repository emmamglass/ProbioticsAndWomensHealth.

The model has 1279 reactions, 1387 metabolites and 1177 genes. Metabolites by compartment: cytosol 1337, extracellular 50.
The model file names no subsystems; reactions are grouped by the subsystem or pathway that their identifiers have in BiGG, VMH, KEGG or MetaCyc, so a group may be only a fragment of its pathway.

Subsystems (reactions, genes):
- Reactions with no subsystem: 108, 187
- Purine metabolism: 85, 111
- Pyrimidine metabolism: 67, 59
- Exchange and demand reactions: 51, 0
- Transport: 44, 0
- Fatty acid biosynthesis: 42, 44
- Arginine and proline metabolism: 28, 41
- Glycolysis / Gluconeogenesis: 28, 46
- Glycine, serine and threonine metabolism: 28, 37
- Ubiquinone and other terpenoid-quinone biosynthesis: 25, 40
- Porphyrin and chlorophyll metabolism: 24, 34
- Cysteine and methionine metabolism: 24, 37
- Pentose phosphate pathway: 22, 30
- Galactose metabolism: 21, 17
- Phenylalanine metabolism: 21, 40
- Alanine, aspartate and glutamate metabolism: 20, 37
- Glycerophospholipid metabolism: 20, 21
- Valine, leucine and isoleucine degradation: 20, 26
- Metabolism of xenobiotics by cytochrome P450: 20, 10
- Fatty acid elongation: 19, 8
- Phenylalanine, tyrosine and tryptophan biosynthesis: 19, 22
- Nicotinate and nicotinamide metabolism: 17, 24
- Valine, leucine and isoleucine biosynthesis: 17, 14
- Folate biosynthesis: 16, 15
- Pantothenate and CoA biosynthesis: 15, 16
- Histidine metabolism: 15, 19
- One carbon pool by folate: 14, 13
- Citrate cycle (TCA cycle): 13, 22
- Pyruvate metabolism: 13, 28
- Starch and sucrose metabolism: 12, 23
- Amino sugar and nucleotide sugar metabolism: 12, 21
- Lipopolysaccharide biosynthesis: 12, 16
- Pentose and glucuronate interconversions: 12, 15
- Terpenoid backbone biosynthesis: 11, 8
- Methane metabolism: 11, 13
- Tyrosine metabolism: 11, 19
- Lysine biosynthesis: 11, 19
- Drug metabolism - other enzymes: 10, 11
- Glyoxylate and dicarboxylate metabolism: 10, 19
- Riboflavin metabolism: 10, 14
- Vitamin B6 metabolism: 10, 8
- Thiamine metabolism: 9, 20
- Tryptophan metabolism: 9, 14
- Limonene and pinene degradation: 9, 9
- Chlorocyclohexane and chlorobenzene degradation: 9, 11
- Fructose and mannose metabolism: 8, 12
- Benzoate degradation: 8, 19
- Fatty Acid Degradation: 8, 26
- Glutathione metabolism: 8, 25
- Steroid hormone biosynthesis: 8, 1
- Selenocompound metabolism: 7, 29
- Glycerolipid metabolism: 7, 12
- Streptomycin biosynthesis: 7, 16
- Biotin metabolism: 7, 11
- Glucosinolate biosynthesis: 7, 3
- Sulfur metabolism: 6, 11
- Peptidoglycan biosynthesis: 6, 11
- Nitrogen metabolism: 6, 9
- Propanoate metabolism: 6, 6
- Geraniol degradation: 5, 5
- Naphthalene degradation: 5, 12
- Chloroalkane and chloroalkene degradation: 5, 17
- Carotenoid biosynthesis: 5, 3
- Inositol phosphate metabolism: 5, 6
- Xylene degradation: 5, 2
- Steroid biosynthesis: 4, 4
- beta-Alanine metabolism: 4, 7
- Ascorbate and aldarate metabolism: 4, 11
- D-Glutamine and D-glutamate metabolism: 4, 6
- Drug metabolism - cytochrome P450: 4, 10
- Sphingolipid metabolism: 4, 6
- Synthesis and degradation of ketone bodies: 4, 5
- Lysine degradation: 4, 3
- Steroid degradation: 4, 4
- Primary bile acid biosynthesis: 4, 1
- Cyanoamino acid metabolism: 3, 10
- Biosynthesis of unsaturated fatty acids: 3, 19
- alpha-Linolenic acid metabolism: 3, 2
- Styrene degradation: 3, 4
- Nitrotoluene degradation: 3, 4
- Retinol metabolism: 3, 9
- Toluene degradation: 3, 5
- Monoterpenoid biosynthesis: 3, 1
- Phenylpropanoid biosynthesis: 2, 10
- Penicillin and cephalosporin biosynthesis: 2, 2
- Phosphonate and phosphinate metabolism: 2, 5
- Butanoate metabolism: 2, 2
- D-Alanine metabolism: 2, 3
- Caprolactam degradation: 2, 7
- Ether lipid metabolism: 2, 3
- Aminobenzoate degradation: 2, 3
- Carbon fixation in photosynthetic organisms: 2, 3
- Butirosin and neomycin biosynthesis: 2, 4
- Taurine and hypotaurine metabolism: 2, 3
- Fluorobenzoate degradation: 2, 4
- Polyketide sugar unit biosynthesis: 2, 2
- Arachidonic acid metabolism: 2, 3
- capsaicin biosynthesis: 2, 0
- enterobacterial common antigen biosynthesis: 1, 3
- Sesquiterpenoid and triterpenoid biosynthesis: 1, 1
- superpathway of (Kdo)2-lipid A biosynthesis: 1, 2
- Ethylbenzene degradation: 1, 2
- Dioxin degradation: 1, 3
- Polycyclic aromatic hydrocarbon degradation: 1, 3
- Glycosphingolipid biosynthesis - ganglio series: 1, 4
- N-Glycan biosynthesis: 1, 5
- molybdenum cofactor biosynthesis: 1, 2
- fatty acid beta-oxidation II (peroxisome): 1, 4
- pyruvate fermentation to acetate and lactate I: 1, 5
- cyanate degradation: 1, 4
- Lipoic acid metabolism: 1, 3
- beta-alanine biosynthesis II: 1, 2
- superpathway of seleno-compound metabolism: 1, 2
- superpathway of cytosolic glycolysis (plants), pyruvate dehydrogenase and TCA cycle: 1, 5
- patulin biosynthesis: 1, 1
- C5-Branched dibasic acid metabolism: 1, 2
- acetyl-CoA fermentation to butanoate II: 1, 2
- Kdo transfer to lipid IVA III (Chlamydia): 1, 1
- Biosynthesis of siderophore group nonribosomal peptides: 1, 1
- lactose degradation II: 1, 1
- L-lysine degradation VI: 1, 1
- Tetracycline biosynthesis: 1, 1
- Bisphenol degradation: 1, 1
- Biosynthesis of type II polyketide products: 1, 1
- Biosynthesis of ansamycins: 1, 2
- iron reduction and absorption: 1, 0
- superpathway of fatty acid biosynthesis initiation (E. coli): 1, 0
- nitrite-dependent anaerobic methane oxidation: 1, 0
- assimilatory sulfate reduction II: 1, 0
- nitrogen fixation II (flavodoxin): 1, 0

Biomass reaction Biomass Reaction: 0.4 Protein biosynthesis + 0.15 RNA transcription + 0.05 DNA replication + 0.05 Lipid + 0.2 Cofactor Pool + 20 H2O + 20 ATP => Biomass + 20 ADP + 20 Phosphate